Glycolysis in Cricetibacter osteomyelitidis

Class: Carbohydrate degradation. Proteins placed by automatic annotation (unreviewed entries).

Sub-pathway: D-glyceraldehyde 3-phosphate and glycerone phosphate from D-glucose
Step 2 of 4: glucose-6-phosphate isomerase (EC 5.3.1.9). Genes: pgi (EDC44_11830, A0A4R2SX49)
  alpha-D-glucose 6-phosphate = beta-D-fructose 6-phosphate [RHEA:11816]
Step 3 of 4: 6-phosphofructokinase (EC 2.7.1.11). Genes: pfkA (EDC44_10851, A0A4R2T0G0)
  beta-D-fructose 6-phosphate + ATP = beta-D-fructose 1,6-bisphosphate + ADP + H(+) [RHEA:16109]
Step 4 of 4: fructose-bisphosphate aldolase (EC 4.1.2.13). Genes: EDC44_12317 (A0A4R2SSA7)
  beta-D-fructose 1,6-bisphosphate = D-glyceraldehyde 3-phosphate + dihydroxyacetone phosphate [RHEA:14729]

Sub-pathway: D-glyceraldehyde 3-phosphate from glycerone phosphate
Step 1 of 1: triose-phosphate isomerase (EC 5.3.1.1). Genes: EDC44_102162 (A0A4R2TJA2), tpiA (EDC44_10621, A0A4R2TM58)
  D-glyceraldehyde 3-phosphate = dihydroxyacetone phosphate [RHEA:18585]

Sub-pathway: pyruvate from D-glyceraldehyde 3-phosphate
Step 2 of 5: phosphoglycerate kinase (EC 2.7.2.3). Genes: pgk (EDC44_12318, A0A4R2T7S2)
  (2R)-3-phosphoglycerate + ATP = (2R)-3-phospho-glyceroyl phosphate + ADP [RHEA:14801]
Step 3 of 5: phosphoglycerate mutase (2,3-diphosphoglycerate-dependent) (EC 5.4.2.11); phosphoglycerate mutase (2,3-diphosphoglycerate-independent) (EC 5.4.2.12). Genes: gpmA (EDC44_13820, A0A4R2SMB7)
  (2R)-2-phosphoglycerate = (2R)-3-phosphoglycerate [RHEA:15901]
Step 4 of 5: phosphopyruvate hydratase (EC 4.2.1.11). Genes: eno (EDC44_1137, A0A4R2TJ73)
  (2R)-2-phosphoglycerate = phosphoenolpyruvate + H2O [RHEA:10164]
Step 5 of 5: pyruvate kinase (EC 2.7.1.40). Genes: EDC44_11512 (A0A4R2SW50)
  pyruvate + ATP = phosphoenolpyruvate + ADP + H(+) [RHEA:18157]
